# Longevity regulating pathway - multiple species - Euwallacea fornicatus (polyphagous shot-hole borer)
KEGG pathway efor04213
Organism: Euwallacea fornicatus (polyphagous shot-hole borer) (Eukaryotes > Animals > Insects > Coleoptera)
Genes are placed on KEGG's reference pathway by orthology. The organism may not use every step.
Only part of this genome's gene assignments is listed here.
Class: Organismal Systems > Aging

Interactions and regulation (reference wiring, genes placed by orthology):
- 136347070 [INSR] activates 136340212 [IRS1].
- 136340212 [IRS1] activates Pi3K92E/Pi3K21B.
- Pi3K92E/Pi3K21B activates Phosphatidylinositol-3,4,5-trisphosphate.
- Phosphatidylinositol-3,4,5-trisphosphate activates Akt.
- Akt activates rut group (rut, Adcy2, Ac3, Adcy8, Ac13E, 136344226 [ADCY5]).
- Akt inhibits foxo by phosphorylation.
- Akt activates Tor/raptor by phosphorylation.
- Akt indirectly activates AMPKalpha/alc.
- rut group activates 3',5'-Cyclic AMP.
- 3',5'-Cyclic AMP activates Pka-C1/136342151 [PKA].
- Pka-C1/136342151 [PKA] inhibits foxo by phosphorylation.
- foxo induces expression of Sod2, 136339611 [katE] and Atg5.
- AMPKalpha/alc inhibits Tor/raptor.
- Tor/raptor activates S6k by phosphorylation.
- Ras85D activates Pi3K92E/Pi3K21B.
- foxo induces expression of Sod2/Sod1/136348360 [SOD1] and Hsc70-2 group (Hsc70-2, 136338725 [HSPA1_6_8], 136338837 [HSPA1_6_8], 136340801 [HSPA1_6_8], 136346218 [HSPA1_6_8], 136346219 [HSPA1_6_8], 136346221 [HSPA1_6_8], 136347930 [HSPA1_6_8], 136348302 [HSPA1_6_8]).
- Tor/raptor inhibits Thor.
- Thor induces expression of Sod2/Sod1/136348360 [SOD1] and Hsc70-2 group.
- Sirt1 activates foxo.
- HDAC1 indirectly inhibits Sirt1.
- 136347070 [INSR] activates Pi3K92E.
- 136340212 [IRS1] activates Pi3K92E.
- Pi3K92E activates Phosphatidylinositol-3,4,5-trisphosphate.
- S6k inhibits fkh.
- fkh induces expression of Sod2 and 136339611 [katE].
- Ras85D activates ACXD.
- ACXD activates 3',5'-Cyclic AMP.

Genes:
- Pi3K92E (136343286): phosphatidylinositol-4,5-bisphosphate 3-kinase catalytic subunit alpha/beta/delta [K00922; EC 2.7.1.153]
- ACXD (136349445): adenylate cyclase [K01768; EC 4.6.1.1]
- Pi3K21B (136350376): phosphoinositide-3-kinase regulatory subunit alpha/beta/delta [K02649]
- 136338725: heat shock protein 68-like [K03283]
- 136338837: uncharacterized protein isoform X1 [K03283]
- 136340801: heat shock 70 kDa protein cognate 4 [K03283]
- Hsc70-2 (136345239): (RefSeq) heat shock 70 kDa protein cognate 2 [K03283]
- 136346218: heat shock protein 70 A1-like [K03283]
- 136346219: heat shock protein 70 A1-like [K03283]
- 136346221: heat shock protein 68-like [K03283]
- 136347930: heat shock 70 kDa protein cognate 4-like [K03283]
- 136348302: heat shock cognate 71 kDa protein-like [K03283]
- 136342895: ATP-dependent Clp protease ATP-binding subunit ClpB [K03695]
- 136339611: catalase-like [K03781; EC 1.11.1.6]
- 136342151: protein kinase A [K04345; EC 2.7.11.11]
- Pka-C1 (136345698): protein kinase A [K04345; EC 2.7.11.11]
- Akt (136343682): RAC serine/threonine-protein kinase [K04456; EC 2.7.11.1]
- 136347070: insulin-like receptor isoform X1 [K04527; EC 2.7.10.1]
- Sod2 (136339926): superoxide dismutase, Fe-Mn family [K04564; EC 1.15.1.1]
- Sod1 (136343624): uncharacterized protein Sod1 [K04565; EC 1.15.1.1]
- 136348360: superoxide dismutase [Cu-Zn]-like [K04565; EC 1.15.1.1]
- S6k (136348680): ribosomal protein S6 kinase beta [K04688; EC 2.7.11.1]
- HDAC1 (136349354): histone deacetylase 1/2 [K06067; EC 3.5.1.98]
- AMPKalpha (136341685): (RefSeq) 5'-AMP-activated protein kinase catalytic subunit alpha-2 [K07198; EC 2.7.11.31]
- alc (136343735): 5'-AMP-activated protein kinase, regulatory beta subunit [K07199]
- Tor (136351024): serine/threonine-protein kinase mTOR [K07203; EC 2.7.11.1]
- raptor (136341983): regulatory associated protein of mTOR [K07204]
- Ras85D (136345198): GTPase KRas [K07827]
- fkh (136339691): forkhead box protein A2, hepatocyte nuclear factor 3-beta [K08035]
- rut (136343116): adenylate cyclase 1 [K08041; EC 4.6.1.1]
- Adcy2 (136348399): adenylate cyclase 2 [K08042; EC 4.6.1.1]
- Ac3 (136341831): adenylate cyclase 3 [K08043; EC 4.6.1.1]
- 136344226: adenylate cyclase 5 [K08045; EC 4.6.1.1]
- Adcy8 (136341103): adenylate cyclase 8 [K08048; EC 4.6.1.1]
- Ac13E (136342977): adenylate cyclase 9 [K08049; EC 4.6.1.1]
- Atg5 (136344080): (RefSeq) autophagy protein 5 [K08339]
- foxo (136345405): forkhead box protein O3 [K09408]
- Sirt1 (136344681): (RefSeq) NAD-dependent protein deacetylase sirtuin-1 [K11411; EC 2.3.1.286]
- 136340212: insulin receptor substrate 1 [K16172]
- Thor (136340383): eukaryotic translation initiation factor 4E binding protein 2 [K18644]
